Organism: Cucumis sativus
Source: MapMan bin assignment (MapMan store resource 536)

Genes assigned to this bin (1):
- yp_247583.1

MapMan bin: Photosynthesis > photophosphorylation > photosystem II > PS-II complex > reaction center complex > component PsbI
Identifier: 1.1.1.2.1.6
Parent bin: Photosynthesis > photophosphorylation > photosystem II > PS-II complex > reaction center complex
